Organism: Flavobacterium aquicola. Proteins placed by automatic annotation (unreviewed entries).

Sub-pathway: L-glutamate 5-semialdehyde from L-glutamate
Step 1 of 2: glutamate 5-kinase (EC 2.7.2.11). Genes: proB (C8P67_10264, A0A3E0ERP8)
  L-glutamate + ATP = L-glutamyl 5-phosphate + ADP [RHEA:14877]
Step 2 of 2: glutamate-5-semialdehyde dehydrogenase (EC 1.2.1.41). Genes: proA (C8P67_10263, A0A3E0ERG9)
  L-glutamate 5-semialdehyde + phosphate + NADP(+) = L-glutamyl 5-phosphate + NADPH + H(+) [RHEA:19541]

Sub-pathway: L-proline from L-glutamate 5-semialdehyde
Step 1 of 1: pyrroline-5-carboxylate reductase (EC 1.5.1.2). Genes: proC (C8P67_1154, A0A3E0E350)
  L-proline + NADP(+) = (S)-1-pyrroline-5-carboxylate + NADPH + 2 H(+) [RHEA:14109]
  L-proline + NAD(+) = (S)-1-pyrroline-5-carboxylate + NADH + 2 H(+) [RHEA:14105]

Not placed at a step:
Other members. Genes: C8P67_101139 (A0A3E0EW32)

Pathway: L-proline biosynthesis (amino-acid biosynthesis) in Flavobacterium aquicola.
